# Valine, leucine and isoleucine biosynthesis - Klebsiella variicola DSM 15968
KEGG pathway kvq00290
Organism: Klebsiella variicola DSM 15968 (Prokaryotes > Bacteria > Enterobacteria > Klebsiella)
Genes are placed on KEGG's reference pathway by orthology. The organism may not use every step.
Class: Metabolism > Amino acid metabolism

[Valine/isoleucine biosynthesis, pyruvate => valine / 2-oxobutanoate => isoleucine (module M00019, complete in this genome)]
1. Pyruvate => (S)-2-Acetolactate. (S)-2-Acetolactate + CO2 <=> 2 Pyruvate (R00226, EC 2.2.1.6). Catalysed by acetolactate synthase I/II/III large subunit: SP68_03915, SP68_09610, SP68_14570, SP68_15460, SP68_18875; acetolactate synthase I/III small subunit: SP68_14565, SP68_18880; acetolactate synthase II small subunit: ilvM (SP68_15465).
2. (S)-2-Acetolactate <=> 3-Hydroxy-3-methyl-2-oxobutanoic acid (R05071, EC 1.1.1.86). Catalysed by ketol-acid reductoisomerase: SP68_15490.
3. 3-Hydroxy-3-methyl-2-oxobutanoic acid <=> (R)-2,3-Dihydroxy-3-methylbutanoate. (R)-2,3-Dihydroxy-3-methylbutanoate + NADP+ <=> 3-Hydroxy-3-methyl-2-oxobutanoic acid + NADPH + H+ (R04440, EC 1.1.1.86). Catalysed by ketol-acid reductoisomerase: SP68_15490.
- Alternative to steps 2-3: (S)-2-Acetolactate => (R)-2,3-Dihydroxy-3-methylbutanoate. (R)-2,3-Dihydroxy-3-methylbutanoate + NADP+ <=> (S)-2-Acetolactate + NADPH + H+ (R04439, EC 1.1.1.86). Catalysed by ketol-acid reductoisomerase: SP68_15490.
4. (R)-2,3-Dihydroxy-3-methylbutanoate => 3-Methyl-2-oxobutanoic acid. (R)-2,3-Dihydroxy-3-methylbutanoate <=> 3-Methyl-2-oxobutanoic acid + H2O (R04441, EC 4.2.1.9). Catalysed by dihydroxy-acid dehydratase: SP68_15475.
5. 3-Methyl-2-oxobutanoic acid => L-Valine. L-Valine + 2-Oxoglutarate <=> 3-Methyl-2-oxobutanoic acid + L-Glutamate (R01214, EC 2.6.1.42). Catalysed by branched-chain amino acid aminotransferase: SP68_15470.
6. New starting compound: 2-Oxobutanoate => (S)-2-Aceto-2-hydroxybutanoate. Pyruvate + 2-Oxobutanoate <=> (S)-2-Aceto-2-hydroxybutanoate + CO2 (R08648, EC 2.2.1.6). Catalysed by acetolactate synthase I/II/III large subunit: SP68_03915, SP68_09610, SP68_14570, SP68_15460, SP68_18875; acetolactate synthase I/III small subunit: SP68_14565, SP68_18880; acetolactate synthase II small subunit: ilvM.
7. (S)-2-Aceto-2-hydroxybutanoate <=> (R)-3-Hydroxy-3-methyl-2-oxopentanoate (R05069, EC 1.1.1.86). Catalysed by ketol-acid reductoisomerase: SP68_15490.
8. (R)-3-Hydroxy-3-methyl-2-oxopentanoate <=> (R)-2,3-Dihydroxy-3-methylpentanoate. (R)-2,3-Dihydroxy-3-methylpentanoate + NADP+ <=> (R)-3-Hydroxy-3-methyl-2-oxopentanoate + NADPH + H+ (R05068, EC 1.1.1.86). Catalysed by ketol-acid reductoisomerase: SP68_15490.
9. (R)-2,3-Dihydroxy-3-methylpentanoate => (S)-3-Methyl-2-oxopentanoic acid. (R)-2,3-Dihydroxy-3-methylpentanoate <=> (S)-3-Methyl-2-oxopentanoic acid + H2O (R05070, EC 4.2.1.9). Catalysed by dihydroxy-acid dehydratase: SP68_15475.
10. (S)-3-Methyl-2-oxopentanoic acid => L-Isoleucine. L-Isoleucine + 2-Oxoglutarate <=> (S)-3-Methyl-2-oxopentanoic acid + L-Glutamate (R02199, EC 2.6.1.42). Catalysed by branched-chain amino acid aminotransferase: SP68_15470.

[Leucine biosynthesis, 2-oxoisovalerate => 2-oxoisocaproate (module M00432, complete in this genome)]
1. 3-Methyl-2-oxobutanoic acid + Acetyl-CoA => alpha-Isopropylmalate. alpha-Isopropylmalate + CoA <=> Acetyl-CoA + 3-Methyl-2-oxobutanoic acid + H2O (R01213, EC 2.3.3.13). Catalysed by 2-isopropylmalate synthase: SP68_09245, SP68_18865.
2. alpha-Isopropylmalate <=> (2R,3S)-3-Isopropylmalate. alpha-Isopropylmalate <=> 2-Isopropylmaleate + H2O (R03968, EC 4.2.1.33). Catalysed by 3-isopropylmalate/(R)-2-methylmalate dehydratase large subunit: SP68_18855; 3-isopropylmalate/(R)-2-methylmalate dehydratase small subunit: SP68_18850. Then: (2R,3S)-3-Isopropylmalate <=> 2-Isopropylmaleate + H2O (R04001, EC 4.2.1.33). Catalysed by 3-isopropylmalate/(R)-2-methylmalate dehydratase large subunit: SP68_18855; 3-isopropylmalate/(R)-2-methylmalate dehydratase small subunit: SP68_18850.
3. (2R,3S)-3-Isopropylmalate => 4-Methyl-2-oxopentanoate. (2R,3S)-3-Isopropylmalate + NAD+ <=> (2S)-2-Isopropyl-3-oxosuccinate + NADH + H+ (R04426, EC 1.1.1.85). Catalysed by 3-isopropylmalate dehydrogenase: SP68_18860. Then: 4-Methyl-2-oxopentanoate + CO2 <=> (2S)-2-Isopropyl-3-oxosuccinate (R01652). Non-enzymatic.

[Isoleucine biosynthesis, pyruvate => 2-oxobutanoate (module M00535, partly present)]
1. Pyruvate => (R)-2-Methylmalate. Reaction R07399. No gene is listed for this step.
2. (R)-2-Methylmalate => 2-Methylmaleate. (R)-2-Methylmalate <=> 2-Methylmaleate + H2O (R03896, EC 4.2.1.35). Catalysed by 3-isopropylmalate/(R)-2-methylmalate dehydratase large subunit: SP68_18855; 3-isopropylmalate/(R)-2-methylmalate dehydratase small subunit: SP68_18850.
3. 2-Methylmaleate => D-erythro-3-Methylmalate. 2-Methylmaleate + H2O <=> D-erythro-3-Methylmalate (R03898, EC 4.2.1.35). Catalysed by 3-isopropylmalate/(R)-2-methylmalate dehydratase large subunit: SP68_18855; 3-isopropylmalate/(R)-2-methylmalate dehydratase small subunit: SP68_18850.
4. D-erythro-3-Methylmalate => 2-Oxobutanoate. 2-Oxobutanoate + CO2 + NADH + H+ <=> D-erythro-3-Methylmalate + NAD+ (R00994, EC 1.1.1.85). Catalysed by 3-isopropylmalate dehydrogenase: SP68_18860.

[Further reactions]
- L-Threonine => 2-Oxobutanoate. L-Threonine <=> 2-Oxobutanoate + Ammonia (R00996, EC 4.3.1.19). Catalysed by threonine dehydratase: SP68_05085, SP68_15480.
- 3-Methyl-2-oxobutanoic acid <=> L-Valine. L-Valine + Pyruvate <=> 3-Methyl-2-oxobutanoic acid + L-Alanine (R01215, EC 2.6.1.66). Catalysed by valine--pyruvate aminotransferase: SP68_13840; alanine-synthesizing transaminase: SP68_07455.
- L-Leucine <=> 4-Methyl-2-oxopentanoate. L-Leucine + 2-Oxoglutarate <=> 4-Methyl-2-oxopentanoate + L-Glutamate (R01090, EC 2.6.1.42). Catalysed by branched-chain amino acid aminotransferase: SP68_15470.

[Modules complete in this genome]
- Valine/isoleucine biosynthesis, pyruvate => valine / 2-oxobutanoate => isoleucine (M00019)
- Isoleucine biosynthesis, threonine => 2-oxobutanoate => isoleucine (M00570)
- Leucine biosynthesis, 2-oxoisovalerate => 2-oxoisocaproate (M00432)
